Sulfur metabolism in Phasianus colchicus

Class: Energy metabolism. Proteins placed by automatic annotation (unreviewed entries).

Member: sulfite oxidase (EC 1.8.3.1). Genes: IKZF4 (A0A669QE80)
  sulfite + O2 + H2O = sulfate + H2O2 [RHEA:24600]
